Organism: Rhizobium aethiopicum. Proteins placed by automatic annotation (unreviewed entries).

Other members. Genes: GGD53_003736 (A0A7W6MJL2)

Pathway: S-adenosyl-L-methionine biosynthesis (amino-acid biosynthesis) in Rhizobium aethiopicum.
